Pathway: Cysteine and methionine metabolism - Thermobifida fusca
KEGG pathway tfu00270
Organism: Thermobifida fusca (Prokaryotes > Bacteria > Actinomycetota > Thermobifida)
Projected from a reference pathway through KEGG orthologs, so not all of it need apply to this organism.
Class: Metabolism > Amino acid metabolism

Cysteine and methionine are sulfur-containing amino acids. Cysteine is synthesized from serine through different pathways in different organism groups. In bacteria and plants, cysteine is converted from serine (via acetylserine) by transfer of hydrogen sulfide. In animals, methionine-derived homocysteine is used as sulfur source and its condensation product with serine (cystathionine) is converted to cysteine. Cysteine is metabolized to pyruvate in multiple routes. Methionine is an essential amino acid, which animals cannot synthesize. In bacteria and plants, methionine is synthesized from aspartate. S-Adenosylmethionine (SAM), synthesized from methionine and ATP, is a methyl group donor in many important transfer reactions including DNA methylation for regulation of gene expression. SAM may also be used to regenerate methionine in the methionine salvage pathway.

Methionine biosynthesis, aspartate => homoserine => methionine (module M00017, partly present)
Step 1: L-Aspartate => 4-Phospho-L-aspartate. ATP + L-Aspartate <=> ADP + 4-Phospho-L-aspartate (R00480, EC 2.7.2.4). Catalysed by aspartate kinase: Tfu_0043.
Step 2: 4-Phospho-L-aspartate => L-Aspartate 4-semialdehyde. L-Aspartate 4-semialdehyde + Orthophosphate + NADP+ <=> 4-Phospho-L-aspartate + NADPH + H+ (R02291, EC 1.2.1.11). Catalysed by aspartate-semialdehyde dehydrogenase: Tfu_0042.
Step 3: L-Aspartate 4-semialdehyde <=> L-Homoserine. L-Homoserine + NAD+ <=> L-Aspartate 4-semialdehyde + NADH + H+ (R01773, EC 1.1.1.3). Catalysed by homoserine dehydrogenase: Tfu_2424. Alternatively: L-Homoserine + NADP+ <=> L-Aspartate 4-semialdehyde + NADPH + H+ (R01775, EC 1.1.1.3). Catalysed by homoserine dehydrogenase: Tfu_2424.
Step 4: L-Homoserine <=> O-Succinyl-L-homoserine. Succinyl-CoA + L-Homoserine <=> CoA + O-Succinyl-L-homoserine (R01777, EC 2.3.1.46). Catalysed by homoserine O-acetyltransferase/O-succinyltransferase: Tfu_2822.
Step 5: O-Succinyl-L-homoserine => L-Cystathionine. O-Succinyl-L-homoserine + L-Cysteine <=> L-Cystathionine + Succinate (R03260, EC 2.5.1.48). Catalysed by cystathionine gamma-synthase: Tfu_0440.
Step 6: From the product of step 3: L-Homoserine => O-Phospho-L-homoserine. ATP + L-Homoserine <=> ADP + O-Phospho-L-homoserine (R01771, EC 2.7.1.39). Catalysed by homoserine kinase: Tfu_2422.
Step 7: O-Phospho-L-homoserine => L-Cystathionine. Reaction R13363. No gene is listed for this step.
Step 8: L-Cystathionine => L-Homocysteine. Reaction R01286. No gene is listed for this step.
Step 9: L-Homocysteine => L-Methionine. 5-Methyltetrahydrofolate + L-Homocysteine <=> Tetrahydrofolate + L-Methionine (R00946, EC 2.1.1.13). Catalysed by 5-methyltetrahydrofolate--homocysteine methyltransferase: Tfu_1825.

Methionine degradation (module M00035, partly present)
Step 1: L-Methionine => S-Adenosyl-L-methionine. Orthophosphate + Diphosphate + S-Adenosyl-L-methionine <=> ATP + L-Methionine + H2O (R00177, EC 2.5.1.6). Catalysed by S-adenosylmethionine synthetase: Tfu_1065.
Step 2: S-Adenosyl-L-methionine => S-Adenosyl-L-homocysteine. Reaction R04858. No gene is listed for this step.
Step 3: S-Adenosyl-L-homocysteine => L-Homocysteine. S-Adenosyl-L-homocysteine + H2O <=> Adenosine + L-Homocysteine (R00192, EC 3.13.2.1). Catalysed by adenosylhomocysteinase: Tfu_2505.
Step 4: L-Serine + L-Homocysteine => L-Cystathionine. L-Serine + L-Homocysteine <=> L-Cystathionine + H2O (R01290, EC 4.2.1.22). Catalysed by cystathionine beta-synthase: Tfu_0438.

Further reactions
  S-Adenosylmethioninamine => 5'-Methylthioadenosine. S-Adenosylmethioninamine + Putrescine <=> 5'-Methylthioadenosine + Spermidine (R01920, EC 2.5.1.16). Catalysed by spermidine synthase: Tfu_2234.
  5'-Methylthioadenosine => S-Methyl-5-thio-D-ribose 1-phosphate. 5'-Methylthioadenosine + Orthophosphate <=> Adenine + S-Methyl-5-thio-D-ribose 1-phosphate (R01402, EC 2.4.2.28). Catalysed by purine-nucleoside/S-methyl-5'-thioadenosine phosphorylase / adenosine deaminase: Tfu_1114.
  Methanethiol => L-Methionine. O-Acetyl-L-homoserine + Methanethiol <=> L-Methionine + Acetate (R00651, EC 2.5.1.49). Catalysed by O-acetylhomoserine (thiol)-lyase: Tfu_2823.
  L-Homoserine => O-Acetyl-L-homoserine. Acetyl-CoA + L-Homoserine <=> CoA + O-Acetyl-L-homoserine (R01776, EC 2.3.1.31). Catalysed by homoserine O-acetyltransferase/O-succinyltransferase: Tfu_2822.
  O-Acetyl-L-homoserine => L-Homocysteine. O-Acetyl-L-homoserine + Hydrogen sulfide <=> L-Homocysteine + Acetate (R01287, EC 2.5.1.49). Catalysed by O-acetylhomoserine (thiol)-lyase: Tfu_2823.
  O-Acetyl-L-homoserine => L-Homocysteine. O-Acetyl-L-homoserine + Thiosulfate + Thioredoxin + H+ <=> L-Homocysteine + Sulfite + Thioredoxin disulfide + Acetate (R02026). Catalysed by cystathionine gamma-synthase: Tfu_0440; O-acetylhomoserine (thiol)-lyase: Tfu_2823.
  O-Acetyl-L-homoserine => L-Cystathionine. O-Acetyl-L-homoserine + L-Cysteine <=> L-Cystathionine + Acetate (R03217, EC 2.5.1.48). Catalysed by cystathionine gamma-synthase: Tfu_0440.
  O-Succinyl-L-homoserine => 2-Oxobutanoate. O-Succinyl-L-homoserine + H2O <=> 2-Oxobutanoate + Succinate + Ammonia (R00999, EC 2.5.1.48). Catalysed by cystathionine gamma-synthase: Tfu_0440.
  2-Oxobutanoate <=> (S)-2-Aminobutanoate. (S)-2-Aminobutanoate + 2-Oxoglutarate <=> 2-Oxobutanoate + L-Glutamate (R10991, EC 2.6.1.42). Catalysed by branched-chain amino acid aminotransferase: Tfu_0616, Tfu_2112.
  O-Succinyl-L-homoserine => L-Homocysteine. O-Succinyl-L-homoserine + Hydrogen sulfide <=> L-Homocysteine + Succinate (R01288, EC 2.5.1.48). Catalysed by cystathionine gamma-synthase: Tfu_0440.
  3-Sulfino-L-alanine => 3-Sulfinylpyruvate. 3-Sulfino-L-alanine + 2-Oxoglutarate <=> 3-Sulfinylpyruvate + L-Glutamate (R02619, EC 2.6.1.1). Catalysed by aspartate aminotransferase: Tfu_2253, Tfu_2661.
  Mercaptopyruvate => Pyruvate. Mercaptopyruvate + Thioredoxin <=> Hydrogen sulfide + Pyruvate + Thioredoxin disulfide (R03105, EC 2.8.1.2). Catalysed by thiosulfate/3-mercaptopyruvate sulfurtransferase: Tfu_0354, Tfu_2719.
  L-Cysteine <=> Mercaptopyruvate. L-Cysteine + 2-Oxoglutarate <=> Mercaptopyruvate + Glutamate (R00896, EC 2.6.1.1). Catalysed by aspartate aminotransferase: Tfu_2253, Tfu_2661.
  L-Cysteate <=> 3-Sulfopyruvate. L-Cysteate + 2-Oxoglutarate <=> 3-Sulfopyruvate + L-Glutamate (R02433, EC 2.6.1.1). Catalysed by aspartate aminotransferase: Tfu_2253, Tfu_2661.
  O-Phospho-L-serine <=> 3-Phosphonooxypyruvate. O-Phospho-L-serine + 2-Oxoglutarate <=> 3-Phosphonooxypyruvate + L-Glutamate (R04173, EC 2.6.1.52). Catalysed by phosphoserine aminotransferase: Tfu_0246.
  3-Phosphonooxypyruvate <=> 3-Phospho-D-glycerate. 3-Phospho-D-glycerate + NAD+ <=> 3-Phosphonooxypyruvate + NADH + H+ (R01513, EC 1.1.1.95). Catalysed by D-3-phosphoglycerate dehydrogenase / 2-oxoglutarate reductase: Tfu_0614.
  (2R)-3-Sulfolactate <=> 3-Sulfopyruvate. (2R)-3-Sulfolactate + NAD+ <=> 3-Sulfopyruvate + NADH + H+ (R07136, EC 1.1.1.37). Catalysed by malate dehydrogenase: Tfu_0092.

Compounds on the reference map, across all species
S-Adenosyl-L-methionine; S-Adenosyl-L-homocysteine; Pyruvate; L-Alanine; L-Aspartate; Glutathione; Sulfate; L-Serine; L-Methionine; Sulfite; L-Cysteine; 2-Oxobutanoate; L-Homocysteine; 5'-Methylthioadenosine; L-Homoserine; Hydrogen sulfide; Thiosulfate; Methanethiol; L-Aspartate 4-semialdehyde; L-Cystine; L-Cysteate; 3-Sulfino-L-alanine; D-Cysteine; Mercaptopyruvate; O-Acetyl-L-serine; O-Phospho-L-serine; O-Acetyl-L-homoserine; O-Succinyl-L-homoserine; S-Adenosylmethioninamine; 4-Methylthio-2-oxobutanoic acid; 1-Aminocyclopropane-1-carboxylate; L-Homocystine; Thiocysteine; Dehydroalanine; L-Cystathionine; L-Methionine S-oxide; 4-Phospho-L-aspartate; 5-Methylthio-D-ribose; N-Formylmethionine; S-Ribosyl-L-homocysteine; S-Methyl-5-thio-D-ribose 1-phosphate; S-Methyl-5-thio-D-ribulose 1-phosphate; Aminoacyl-L-methionine; S-Glutathionyl-L-cysteine; 3-Sulfinylpyruvate; 3-Sulfopyruvate; 3-Mercaptolactate; S-Sulfo-L-cysteine; Ethylene; 3-(Methylthio)propanoate; Sulfur dioxide; HSO3-; (S)-3-Sulfolactate; (2R)-3-Sulfolactate; 1,2-Dihydroxy-5-(methylthio)pent-1-en-3-one; 2,3-Diketo-5-methylthiopentyl-1-phosphate; 2-Hydroxy-3-keto-5-methylthiopentenyl-1-phosphate
